Fatty Acid Degradation in Bacillus aquimaris TF 12 TF12
Subsystem of EMBL GEMs Bacillus aquimaris TF 12 TF12, a genome-scale metabolic model of Bacillus aquimaris TF 12 TF12. It holds 3 reactions and 9 genes.
The model file names no subsystems; reactions are grouped by the subsystem or pathway that their identifiers have in BiGG, VMH, KEGG or MetaCyc, so a group may be only a fragment of its pathway.

- Crotonoyl-CoA + H+ + NADH => Butanoyl-CoA + NAD+ in the cytosol. Acyl-CoA dehydrogenase (butanoyl-CoA) (EC 1.3.99.2), encoded by WP_064091464.1 or WP_064091963.1 or WP_064091964.1 or WP_064092899.1 or WP_064094355.1.
- H+ + Trans-Hex-2-enoyl-CoA + NADH => Hexanoyl-CoA (n-C6:0CoA) + NAD+ in the cytosol. Acyl-CoA dehydrogenase (hexanoyl-CoA) (EC 1.3.1.44), encoded by WP_064091963.1 or WP_064091964.1.
- ATP + CoA + Tetradecanoate (n-C14:0) => AMP + Diphosphate + Tetradecanoyl-CoA (n-C14:0CoA) in the cytosol. Fatty acid  CoA ligase  tetradecanoate, encoded by WP_064091761.1 or WP_064092171.1 or WP_064092563.1 or WP_064093863.1.

Genes: WP_064091464.1, WP_064091963.1, WP_064091964.1, WP_064092899.1, WP_064094355.1, WP_064091761.1, WP_064092171.1, WP_064092563.1, WP_064093863.1